One subsystem of 2029117.3 (emmamglass/ProbioticsAndWomensHealth), a genome-scale metabolic model of Vandammella animalimorsus: 10 reactions and 10 genes.
The model file names no subsystems; reactions are grouped by the subsystem or pathway that their identifiers have in BiGG, VMH, KEGG or MetaCyc, so a group may be only a fragment of its pathway.
The model names genes by KEGG entries, such as mym:A176_007637. These are probably homologs, not this organism's own genes.

1. CDP-4-dehydro-3,6-dideoxy-D-glucose:NAD+ 3-oxydoreductase, EC 1.17.1.1
   CDP-4-dehydro-3,6-dideoxy-D-glucose + H2O + NAD <=> CDP-4-dehydro-6-deoxy-D-glucose + NADH + H+  (cytosol)
   Genes: mym:A176_007637 or dhk:BO996_10205

2. CDP-4-dehydro-3,6-dideoxy-D-glucose:NADP+ 3-oxydoreductase, EC 1.17.1.1
   H2O + NADP + CDP-4-dehydro-3,6-dideoxy-D-glucose <=> NADPH + H+ + CDP-4-dehydro-6-deoxy-D-glucose  (cytosol)
   Genes: mym:A176_007637 or dhk:BO996_10205

3. Phosphoglucosamine Mutase, EC 5.4.2.10
   D-Glucosamine phosphate <=> D-Glucosamine1-phosphate  (cytosol)
   Genes: cbaa:SRAA_0694

4. Glucosamine-1-Phosphate N-Acetyltransferase, EC 2.3.1.157
   Acetyl-CoA + D-Glucosamine1-phosphate => CoA + H+ + N-Acetyl-D-glucosamine1-phosphate  (cytosol)
   Genes: fpn:ABE65_000255 or ajs:Ajs_0636

5. Udp-N-Acetylglucosamine Diphosphorylase, EC 2.7.7.23
   N-Acetyl-D-glucosamine1-phosphate + UTP <=> PPi + UDP-N-acetylglucosamine  (cytosol)
   Genes: fpn:ABE65_000255 or ajs:Ajs_0636

6. Phosphoenolpyruvate:Udp-N-Acetyl-D-Glucosamine 1-Carboxyvinyl-Transferase, EC 2.5.1.7
   UDP-N-acetylglucosamine + Phosphoenolpyruvate => UDP-N-acetylglucosamine enolpyruvate + Phosphate  (cytosol)
   Genes: mpli:E1742_16830 or rhy:RD110_20535

7. UDP-N-acetylmuramate:NADP+ oxidoreductase, EC 1.1.1.158, 1.3.1.98
   NADP + UDP-MurNAc <=> UDP-N-acetylglucosamine enolpyruvate + NADPH + H+  (cytosol)
   Genes: ack:C380_13805

8. UDP-N-acetylmuramate:NADP+ oxidoreductase, EC 1.1.1.158, 1.3.1.98
   UDP-MurNAc + NAD <=> NADH + H+ + UDP-N-acetylglucosamine enolpyruvate  (cytosol)
   Genes: ack:C380_13805

9. UDP-N-acetyl-D-glucosamine 2-epimerase, EC 5.1.3.14
   UDP-N-acetylglucosamine <=> UDP-N-acetyl-D-mannosamine  (cytosol)
   Genes: zpa:C3497_09645

10. chitobiose N-acetylglucosaminohydrolase, EC 3.2.1.52
   Chitobiose + H2O <=> 2 N-Acetyl-beta-D-glucosamine  (cytosol)
   Genes: adn:Alide_3168

Genes: mym:A176_007637, dhk:BO996_10205, cbaa:SRAA_0694, fpn:ABE65_000255, ajs:Ajs_0636, adn:Alide_3168, ack:C380_13805, mpli:E1742_16830, rhy:RD110_20535, zpa:C3497_09645

Subsystem: Amino sugar and nucleotide sugar metabolism